A KEGG organism pathway
Organism: Neisseria animaloris (Prokaryotes > Bacteria > Betaproteobacteria > Neisseria)
Projected from a reference pathway through KEGG orthologs, so not all of it need apply to this organism.

## Reactions
* Phenol => 4-Hydroxybenzoate. 4-Hydroxybenzoate <=> Phenol + CO2 (R01238, EC 4.1.1.61). Catalysed by flavin prenyltransferase: NCTC12227_00611.
* 3-Hydroxy-5-oxohexanoate => 3-Hydroxy-5-oxohexanoyl-CoA. 3-Hydroxy-5-oxohexanoate + Acetyl-CoA <=> 3-Hydroxy-5-oxohexanoyl-CoA + Acetate (R07832, EC 2.8.3.8). Catalysed by acetate CoA/acetoacetate CoA-transferase alpha subunit: atoD (NCTC12227_01493); acetate CoA/acetoacetate CoA-transferase beta subunit: atoA (NCTC12227_01492).

Name of this pathway: Aminobenzoate degradation - Neisseria animaloris
KEGG pathway nani00627
Class: Metabolism > Xenobiotics biodegradation and metabolism
